Pyrimidine degradation in Pulveribacter suum SC2-7

Genome GCF_003013695.1 (Betaproteobacteria); 7 of 7 orthologous groups present.

- SsuD, Pyrimidine monooxygenase RutA (COG2141; EC 1.14.99.46): C7H73_RS14595 (WP_106847700.1, 332 aa)
  (1) uracil + FMNH2 + NADH + O2 = (Z)-3-ureidoacrylate + FMN + NAD(+) + H2O + H(+). (2) thymine + FMNH2 + NADH + O2 = (Z)-2-methylureidoacrylate + FMN + NAD(+) + H2O + H(+)
- PncA, Ureidoacrylate amidohydrolase (COG1335; EC 3.5.1.110): C7H73_RS04645 (WP_106845571.1, 204 aa), C7H73_RS09215 (WP_106846366.1, 202 aa), C7H73_RS14355 (WP_106847278.1, 284 aa)
  (1) (Z)-3-ureidoacrylate + H2O + H(+) = (Z)-3-aminoacrylate + NH4(+) + CO2. (2) (Z)-2-methylureidoacrylate + H2O + H(+) = (Z)-2-methylaminoacrylate + NH4(+) + CO2
- RidA, Enamine deaminase RidA (COG0251; EC 3.5.99.10): C7H73_RS11090 (WP_106846704.1, 182 aa), C7H73_RS11890 (WP_106846838.1, 134 aa), C7H73_RS13095 (WP_106847052.1, 152 aa)
  (1) 2-iminobutanoate + H2O = 2-oxobutanoate + NH4(+). (2) 2-iminopropanoate + H2O = pyruvate + NH4(+)
- NfnB, Malonic semialdehyde reductase (COG0778; EC 1.1.1.298): C7H73_RS00275 (WP_106847470.1, 205 aa)
  3-hydroxypropanoate + NADP(+) = 3-oxopropanoate + NADPH + H(+)
- YdfG, 3-hydroxy acid dehydrogenase (COG4221; 1.1.1.298;EC 1.1.1.381): C7H73_RS11675 (WP_106846799.1, 254 aa)
  3-hydroxypropanoate + NADP(+) = 3-oxopropanoate + NADPH + H(+); L-allo-threonine + NADP(+) = aminoacetone + CO2 + NADPH
- RutF, NADH-flavin reductase (COG1853; EC 1.5.1.42): C7H73_RS02040 (WP_227001388.1, 186 aa)
  FMNH2 + NAD(+) = FMN + NADH + 2 H(+)
- UraA, Xanthine/uracil permease (COG2233): C7H73_RS01995 (WP_106845129.1, 439 aa), C7H73_RS12320 (WP_106846917.1, 495 aa)
